Organism: Paradesulfovibrio bizertensis SY-1, genome GCF_021391355.1 (Thermodesulfobacteriota); 7 of 11 orthologous groups of one pathway present.

- ThiC, 4-amino-2-methyl-5-hydroxymethylpyrimidine (HMP) synthase ThiC (COG0422; EC 4.1.99.17): LWC08_RS13515 (WP_078683485.1, 434 aa)
  5-amino-1-(5-phospho-beta-D-ribosyl)imidazole + S-adenosyl-L-methionine = 4-amino-2-methyl-5-(phosphooxymethyl)pyrimidine + CO + 5'-deoxyadenosine + formate + L-methionine + 3 H(+)
- ThiS, Sulfur carrier protein ThiS (COG2104): LWC08_RS13540 (WP_233813546.1, 68 aa)
- ThiE, Thiamine monophosphate synthase (COG0352; EC 2.5.1.3): LWC08_RS08180 (WP_233812657.1, 218 aa), LWC08_RS13520 (WP_233813543.1, 219 aa)
  (1) 2-[(2R,5Z)-2-carboxy-4-methylthiazol-5(2H)-ylidene]ethyl phosphate + 4-amino-2-methyl-5-(diphosphooxymethyl)pyrimidine + 2 H(+) = thiamine phosphate + CO2 + diphosphate. (2) 2-(2-carboxy-4-methylthiazol-5-yl)ethyl phosphate + 4-amino-2-methyl-5-(diphosphooxymethyl)pyrimidine + 2 H(+) = thiamine phosphate + CO2 + diphosphate. (3) 4-methyl-5-(2-phosphooxyethyl)-thiazole + 4-amino-2-methyl-5-(diphosphooxymethyl)pyrimidine + H(+) = thiamine phosphate + diphosphate
- ThiG, Thiazole synthase ThiGH, ThiG subunit (COG2022; EC 2.8.1.10): LWC08_RS13535 (WP_078683488.1, 257 aa)
  [ThiS sulfur-carrier protein]-C-terminal-Gly-aminoethanethioate + 2-iminoacetate + 1-deoxy-D-xylulose 5-phosphate = [ThiS sulfur-carrier protein]-C-terminal Gly-Gly + 2-[(2R,5Z)-2-carboxy-4-methylthiazol-5(2H)-ylidene]ethyl phosphate + 2 H2O + H(+)
- ThiH, 2-iminoacetate synthase ThiH (COG1060; EC 4.1.99.19): LWC08_RS00875 (WP_078683945.1, 342 aa), LWC08_RS10435 (WP_078685611.1, 353 aa), LWC08_RS11110 (WP_233813216.1, 470 aa), LWC08_RS13530 (WP_078683487.1, 377 aa)
  L-tyrosine + S-adenosyl-L-methionine + NADPH = 2-iminoacetate + 4-methylphenol + 5'-deoxyadenosine + L-methionine + NADP(+)
- ThiL, Thiamine monophosphate kinase (COG0611; EC 2.7.4.16): LWC08_RS13335 (WP_078683450.1, 331 aa)
  thiamine phosphate + ATP = thiamine diphosphate + ADP
- ThiM, Hydroxyethylthiazole kinase (COG2145; EC 2.7.1.50): LWC08_RS08185 (WP_233812659.1, 276 aa)
  5-(2-hydroxyethyl)-4-methylthiazole + ATP = 4-methyl-5-(2-phosphooxyethyl)-thiazole + ADP + H(+)
Not found in this genome: ThiD (COG0351), ThiI (COG0301), ThiN (COG1564), ThiR (COG1992)

Pathway or system: Thiamine biosynthesis.
